MapMan bin: Protein biosynthesis > cytosolic ribosome > large subunit (LSU) > LSU proteome component > RPL32 component
Species: Cyanidioschyzon merolae
Database: MapMan bin assignment (Mercator4 X4, Ensembl Plants 39)
Identifier: 17.1.1.1.33
Parent bin: Protein biosynthesis > cytosolic ribosome > large subunit (LSU) > LSU proteome component

Genes assigned to this bin (1):
- CYME_CMJ289C (60S ribosomal protein L32)
